MapMan bin: Chromatin organisation > DNA methylation
Species: Sorghum bicolor
Database: MapMan bin assignment (PLAZA 5.0)
Identifier: 12.5
Parent bin: Chromatin organisation
Child terms with annotated genes: Chromatin organisation > DNA methylation > RNA-directed DNA methylation (RdDM) pathway (49); Chromatin organisation > DNA methylation > RNA-independent DNA methylation (17); Chromatin organisation > DNA methylation > ROS1-mediated DNA demethylation (10); Chromatin organisation > DNA methylation > cytosine methylation reader activities (8)

Chromatin organisation > DNA methylation > RNA-directed DNA methylation (RdDM) pathway (49):
- LOC8065858 (zinc finger CCCH domain-containing protein 44)
- LOC8062984 (factor of DNA methylation 1)
- LOC8082397 (protein MICRORCHIDIA 6)
- LOC8069525 (protein INVOLVED IN DE NOVO 2)
- LOC8076565 (protein MICRORCHIDIA 1)
- LOC8067594 (RNA-directed DNA methylation 4)
- LOC8069112 (histone-lysine N-methyltransferase, H3 lysine-9 specific SUVH1)
- LOC8082141 (protein CHROMATIN REMODELING 35)
- LOC8082808 (protein SUPPRESSOR OF GENE SILENCING 3 homolog)
- LOC8066572 (protein argonaute 4B)
- Sobic.010G197900
- LOC8056147 (endoribonuclease Dicer homolog 3a)
- LOC8067483 (protein RNA-directed DNA methylation 3)
- LOC8067129 (endoribonuclease Dicer homolog 3b)
- LOC8055276 (histone-lysine N-methyltransferase, H3 lysine-9 specific SUVH1)
- LOC8074530 (protein argonaute 4A)
- Sobic.008G018100
- LOC8085147 (protein INVOLVED IN DE NOVO 2)
- LOC110433853 (protein argonaute 4A-like)
- LOC8075563 (zinc finger CCCH domain-containing protein 44)
- LOC8073554 (probable RNA-dependent RNA polymerase 2)
- LOC8063972 (protein argonaute 2)
- LOC8078089 (protein DEFECTIVE IN MERISTEM SILENCING 3)
- LOC8070401 (factor of DNA methylation 1)
- LOC8083464 (MORC family CW-type zinc finger protein 3)
- LOC8084981 (SNF2 domain-containing protein CLASSY 1)
- LOC8085352 (protein MICRORCHIDIA 6)
- LOC8064166 (histone-lysine N-methyltransferase, H3 lysine-9 specific SUVH1)
- LOC8054815 (histone-lysine N-methyltransferase family member SUVH9)
- LOC8078586 (protein MICRORCHIDIA 6)
- LOC8054628 (DNA (cytosine-5)-methyltransferase DRM2)
- Sobic.008G087200
- LOC8058200 (protein INVOLVED IN DE NOVO 2)
- LOC8054199 (DNA (cytosine-5)-methyltransferase DRM2)
- LOC8059494 (uncharacterized LOC8059494)
- LOC8086471 (protein MICRORCHIDIA 7)
- LOC8084492 (protein MICRORCHIDIA 7)
- LOC8065464 (protein SAWADEE HOMEODOMAIN HOMOLOG 2)
- LOC8065992 (histone-lysine N-methyltransferase, H3 lysine-9 specific SUVH1)
- LOC8073306 (factor of DNA methylation 1)
- LOC8054600 (protein SAWADEE HOMEODOMAIN HOMOLOG 2)
- LOC8071311 (protein MICRORCHIDIA 6)
- LOC8076538 (protein CHROMATIN REMODELING 35)
- LOC8067844 (factor of DNA methylation 1)
- LOC8070338 (RNA-directed DNA methylation 4)
- LOC8082807 (protein SUPPRESSOR OF GENE SILENCING 3 homolog)
- LOC8057119 (protein SAWADEE HOMEODOMAIN HOMOLOG 2)
- LOC8078013 (DNA (cytosine-5)-methyltransferase DRM2)
- LOC8059729 (histone-lysine N-methyltransferase family member SUVH9)

Chromatin organisation > DNA methylation > RNA-independent DNA methylation (17):
LOC110433342 LOC8055427 LOC8058269 LOC8059003 LOC8059897 LOC8059982 LOC8060753 LOC8061163 LOC8063478 LOC8063966 LOC8066584 LOC8066994 LOC8067616 LOC8076511 LOC8080826 LOC8081823 LOC8084588

Chromatin organisation > DNA methylation > ROS1-mediated DNA demethylation (10):
- Sobic.007G005200
- LOC8056049 (protein ROS1)
- LOC8074739 (protein ROS1)
- LOC8064298 (increased DNA methylation 1)
- LOC8072510 (uncharacterized LOC8072510)
- LOC8066811 (uncharacterized LOC8066811)
- LOC8080306 (increased DNA methylation 1)
- LOC110432054 (protein ROS1-like)
- LOC8082514 (uncharacterized LOC8082514)
- LOC8061201 (protein ROS1)

Chromatin organisation > DNA methylation > cytosine methylation reader activities (8):
- LOC8076886 (methyl-CpG-binding domain-containing protein 4)
- LOC8057231 (methyl-CpG-binding domain-containing protein 11)
- LOC8085114 (methyl-CpG-binding domain-containing protein 1)
- LOC8071488 (methyl-CpG-binding domain-containing protein 10)
- LOC110432421 (methyl-CpG-binding domain-containing protein 2-like)
- LOC8063836 (methyl-CpG-binding domain-containing protein 2)
- LOC8081339 (methyl-CpG-binding domain-containing protein 2)
- LOC8081340 (methyl-CpG-binding domain-containing protein 2)
